MapMan bin: Nutrient uptake > metal homeostasis > iron > regulation > signal transduction factor (PRI1)
Species: Oryza alta
Database: MapMan bin assignment (PLAZA 5.0)
Identifier: 25.4.2.1.2
Parent bin: Nutrient uptake > metal homeostasis > iron > regulation

Genes assigned to this bin (8):
GWHGAZTO093496, GWHGAZTO091890, GWHGAZTO035169, GWHGAZTO046641, GWHGAZTO016286, GWHGAZTO068017, GWHGAZTO044388, GWHGAZTO084094
